A KEGG organism pathway
Organism: Pseudoliparis swirei (Mariana hadal snailfish) (Eukaryotes > Animals > Fishes > other Teleostei)
Projected from a reference pathway through KEGG orthologs, so not all of it need apply to this organism.

Reaction sequence 1
1. L-Glutamate => 4-Aminobutanoate. L-Glutamate <=> 4-Aminobutanoate + CO2 (R00261, EC 4.1.1.15). Catalysed by glutamate decarboxylase: gad3 (130197699), 130198560, 130203172, gad2 (130206624).
2. 4-Aminobutanoate <=> Succinate semialdehyde. 4-Aminobutanoate + 2-Oxoglutarate <=> Succinate semialdehyde + L-Glutamate (R01648, EC 2.6.1.19). Catalysed by 4-aminobutyrate aminotransferase / (S)-3-amino-2-methylpropionate transaminase: abat (130188325).
3. Succinate semialdehyde => Succinate. Succinate semialdehyde + NAD+ + H2O <=> Succinate + NADH + H+ (R00713, EC 1.2.1.24). Catalysed by succinate-semialdehyde dehydrogenase: aldh5a1 (130213085).

Reaction sequence 2 (genes listed for only part of it)
1. Acetyl-CoA <=> Acetoacetyl-CoA. 2 Acetyl-CoA <=> CoA + Acetoacetyl-CoA (R00238, EC 2.3.1.9). Catalysed by acetyl-CoA C-acetyltransferase: acat1 (130191867), acat2 (130202706).
2. Acetoacetyl-CoA + Acetyl-CoA => (S)-3-Hydroxy-3-methylglutaryl-CoA. (S)-3-Hydroxy-3-methylglutaryl-CoA + CoA <=> Acetyl-CoA + H2O + Acetoacetyl-CoA (R01978, EC 2.3.3.10). Catalysed by hydroxymethylglutaryl-CoA synthase: hmgcs1 (130205732).
3. (S)-3-Hydroxy-3-methylglutaryl-CoA => Acetoacetate + Acetyl-CoA. (S)-3-Hydroxy-3-methylglutaryl-CoA <=> Acetyl-CoA + Acetoacetate (R01360, EC 4.1.3.4). Catalysed by hydroxymethylglutaryl-CoA lyase: hmgcl (130201482), hmgcll1 (130207381).
4. Acetoacetate <=> (R)-3-Hydroxybutanoate. (R)-3-Hydroxybutanoate + NAD+ <=> Acetoacetate + NADH + H+ (R01361, EC 1.1.1.30). Catalysed by 3-hydroxybutyrate dehydrogenase: bdh1 (130191571).
5. From the product of step 3: Acetoacetate => Acetone. Reaction R01366. No gene is listed for this step.

Further reactions
  Acetoacetate <=> Acetoacetyl-CoA. Succinyl-CoA + Acetoacetate <=> Succinate + Acetoacetyl-CoA (R00410, EC 2.8.3.5). Catalysed by 3-oxoacid CoA-transferase: oxct1a (130196111).
  Acetoacetate => Acetoacetyl-CoA. ATP + Acetoacetate + CoA <=> AMP + Diphosphate + Acetoacetyl-CoA (R01357, EC 6.2.1.16). Catalysed by acetoacetyl-CoA synthetase: aacs (130197434).
  Butanoyl-CoA => Crotonoyl-CoA. Butanoyl-CoA + FAD <=> FADH2 + Crotonoyl-CoA (R01175, EC 1.3.8.1). Catalysed by butyryl-CoA dehydrogenase: acads (130205532).
  Crotonoyl-CoA <=> (S)-3-Hydroxybutanoyl-CoA. (S)-3-Hydroxybutanoyl-CoA <=> Crotonoyl-CoA + H2O (R03026, EC 4.2.1.17). Catalysed by enoyl-CoA hydratase: echs1 (130207113); enoyl-CoA hydratase / 3-hydroxyacyl-CoA dehydrogenase / 3,2-trans-enoyl-CoA isomerase: ehhadh (130203448); enoyl-CoA hydratase / long-chain 3-hydroxyacyl-CoA dehydrogenase: hadhab (130201092).
  (S)-3-Hydroxybutanoyl-CoA <=> Acetoacetyl-CoA. (S)-3-Hydroxybutanoyl-CoA + NAD+ <=> Acetoacetyl-CoA + NADH + H+ (R01975, EC 1.1.1.35). Catalysed by 3-hydroxyacyl-CoA dehydrogenase: hadh (130190415); enoyl-CoA hydratase / 3-hydroxyacyl-CoA dehydrogenase / 3,2-trans-enoyl-CoA isomerase: ehhadh.
  2-Oxoglutarate => 2-Hydroxyglutarate. 2-Hydroxyglutarate + FAD <=> 2-Oxoglutarate + FADH2 (R03534, EC 1.1.99.2). Catalysed by 2-hydroxyglutarate dehydrogenase: l2hgdh (130200972).

This pathway is Butanoate metabolism - Pseudoliparis swirei (Mariana hadal snailfish).
KEGG pathway pswi00650
Class: Metabolism > Carbohydrate metabolism

Modules complete in this genome
  GABA (gamma-Aminobutyrate) shunt (M00027)
